A KEGG organism pathway
Organism: Klebsiella grimontii (Prokaryotes > Bacteria > Enterobacteria > Klebsiella)
Derived from the reference map by orthology, which does not show that the pathway is active here.

[Reaction sequence 1]
1) L-Aspartate => 4-Phospho-L-aspartate. ATP + L-Aspartate <=> ADP + 4-Phospho-L-aspartate (R00480, EC 2.7.2.4). Catalysed by aspartate kinase: lysC (JJJ10_26060); bifunctional aspartokinase / homoserine dehydrogenase 1: thrA (JJJ10_23835); bifunctional aspartokinase / homoserine dehydrogenase 2: JJJ10_27025.
2) 4-Phospho-L-aspartate => L-Aspartate 4-semialdehyde. L-Aspartate 4-semialdehyde + Orthophosphate + NADP+ <=> 4-Phospho-L-aspartate + NADPH + H+ (R02291, EC 1.2.1.11). Catalysed by aspartate-semialdehyde dehydrogenase: asd (JJJ10_01805).
3) L-Aspartate 4-semialdehyde <=> L-Homoserine. L-Homoserine + NAD+ <=> L-Aspartate 4-semialdehyde + NADH + H+ (R01773, EC 1.1.1.3). Catalysed by bifunctional aspartokinase / homoserine dehydrogenase 1: thrA; bifunctional aspartokinase / homoserine dehydrogenase 2: JJJ10_27025. Alternatively: L-Homoserine + NADP+ <=> L-Aspartate 4-semialdehyde + NADPH + H+ (R01775, EC 1.1.1.3). Catalysed by bifunctional aspartokinase / homoserine dehydrogenase 1: thrA; bifunctional aspartokinase / homoserine dehydrogenase 2: JJJ10_27025.
4) L-Homoserine => O-Phospho-L-homoserine. ATP + L-Homoserine <=> ADP + O-Phospho-L-homoserine (R01771, EC 2.7.1.39). Catalysed by homoserine kinase: thrB (JJJ10_23830).
5) O-Phospho-L-homoserine => L-Threonine. O-Phospho-L-homoserine + H2O <=> L-Threonine + Orthophosphate (R01466, EC 4.2.3.1). Catalysed by threonine synthase: thrC (JJJ10_23825).

[Reaction sequence 2]
1) 3-Phospho-D-glycerate <=> 3-Phosphonooxypyruvate. 3-Phospho-D-glycerate + NAD+ <=> 3-Phosphonooxypyruvate + NADH + H+ (R01513, EC 1.1.1.95). Catalysed by D-3-phosphoglycerate dehydrogenase / 2-oxoglutarate reductase: JJJ10_01490, serA (JJJ10_04650), JJJ10_13755, JJJ10_20155.
2) 3-Phosphonooxypyruvate <=> O-Phospho-L-serine. O-Phospho-L-serine + 2-Oxoglutarate <=> 3-Phosphonooxypyruvate + L-Glutamate (R04173, EC 2.6.1.52). Catalysed by phosphoserine aminotransferase: serC (JJJ10_18480).
3) O-Phospho-L-serine => L-Serine. O-Phospho-L-serine + H2O <=> L-Serine + Orthophosphate (R00582, EC 3.1.3.3). Catalysed by phosphoserine phosphatase: serB (JJJ10_23920).

[Reaction sequence 3]
1) Choline => Betaine aldehyde. Choline + Acceptor <=> Betaine aldehyde + Reduced acceptor (R01025, EC 1.1.99.1). Catalysed by choline dehydrogenase: betA (JJJ10_20415).
2) Betaine aldehyde => Betaine. Betaine aldehyde + NAD+ + H2O <=> Betaine + NADH + 2 H+ (R02565, EC 1.2.1.8). Catalysed by betaine-aldehyde dehydrogenase: betB (JJJ10_20410). Alternatively: Betaine aldehyde + NADP+ + H2O <=> Betaine + NADPH + 2 H+ (R02566, EC 1.2.1.8). Catalysed by betaine-aldehyde dehydrogenase: betB.

[Reaction sequence 4]
1) Glycine + Lipoylprotein <=> [Protein]-S8-aminomethyldihydrolipoyllysine + CO2 (R03425, EC 1.4.4.2). Catalysed by glycine cleavage system P protein (glycine dehydrogenase): gcvP (JJJ10_04700).
2) [Protein]-S8-aminomethyldihydrolipoyllysine + Tetrahydrofolate <=> Dihydrolipoylprotein + 5,10-Methylenetetrahydrofolate + Ammonia (R04125, EC 2.1.2.10). Catalysed by glycine cleavage system T protein (aminomethyltransferase): gcvT (JJJ10_04690).
3) Dihydrolipoylprotein => Lipoylprotein. Dihydrolipoylprotein + NAD+ <=> Lipoylprotein + NADH + H+ (R03815, EC 1.8.1.4). Catalysed by dihydrolipoyl dehydrogenase: lpdA (JJJ10_14225), lpdA (JJJ10_23195).
4) From the substrate of step 2: Glycine + Tetrahydrofolate => Ammonia + 5,10-Methylenetetrahydrofolate. Glycine + Tetrahydrofolate + NAD+ <=> 5,10-Methylenetetrahydrofolate + Ammonia + CO2 + NADH + H+ (R01221, EC 1.4.1.27). Catalysed by glycine cleavage system P protein (glycine dehydrogenase): gcvP; dihydrolipoyl dehydrogenase: lpdA; glycine cleavage system T protein (aminomethyltransferase): gcvT; glycine cleavage system H protein: gcvH (JJJ10_04695).

[Reaction sequence 5]
1) L-Serine + L-Homocysteine => L-Cystathionine. L-Serine + L-Homocysteine <=> L-Cystathionine + H2O (R01290, EC 4.2.1.22). Catalysed by cystathionine beta-synthase: JJJ10_03760.
2) L-Cystathionine <=> L-Cysteine. L-Cystathionine + H2O <=> L-Cysteine + Ammonia + 2-Oxobutanoate (R01001, EC 4.4.1.1). Catalysed by cystathionine gamma-lyase: JJJ10_03755, JJJ10_12315.

[Further reactions]
L-Aspartate 4-semialdehyde => L-2,4-Diaminobutanoate. L-Glutamate + L-Aspartate 4-semialdehyde <=> 2-Oxoglutarate + L-2,4-Diaminobutanoate (R06977, EC 2.6.1.76). Catalysed by diaminobutyrate-2-oxoglutarate transaminase: JJJ10_14350.
Glycine <=> L-Serine. 5,10-Methylenetetrahydrofolate + Glycine + H2O <=> Tetrahydrofolate + L-Serine (R00945, EC 2.1.2.1). Catalysed by glycine hydroxymethyltransferase: JJJ10_07125.
L-Serine => Pyruvate. L-Serine <=> Pyruvate + Ammonia (R00220, EC 4.3.1.17, 4.3.1.19). Catalysed by L-serine dehydratase: JJJ10_05720, sdaA (JJJ10_11135), JJJ10_14140; threonine dehydratase: ilvA (JJJ10_26845).
L-2,4-Diaminobutanoate => 1,3-Diaminopropane. L-2,4-Diaminobutanoate <=> 1,3-Diaminopropane + CO2 (R07650, EC 4.1.1.86). Catalysed by L-2,4-diaminobutyrate decarboxylase: JJJ10_14355.
L-Threonine <=> Glycine. L-Threonine <=> Glycine + Acetaldehyde (R00751, EC 4.1.2.48). Catalysed by threonine aldolase: ltaE (JJJ10_18670).
Glycine <=> L-2-Amino-3-oxobutanoic acid. Acetyl-CoA + Glycine <=> CoA + L-2-Amino-3-oxobutanoic acid (R00371, EC 2.3.1.29). Catalysed by glycine C-acetyltransferase: kbl (JJJ10_00800).
Aminoacetone => Methylglyoxal. Aminoacetone + H2O + Oxygen <=> Methylglyoxal + Ammonia + Hydrogen peroxide (R02529, EC 1.4.3.21). Catalysed by primary-amine oxidase: tynA (JJJ10_15270).
Glycine <=> L-Allothreonine. L-Allothreonine <=> Glycine + Acetaldehyde (R06171, EC 4.1.2.48). Catalysed by threonine aldolase: ltaE.
L-Allothreonine => L-2-Amino-3-oxobutanoic acid. L-Allothreonine + NADP+ <=> L-2-Amino-3-oxobutanoic acid + NADPH + H+ (R10851, EC 1.1.1.381). Catalysed by 3-hydroxy acid dehydrogenase / malonic semialdehyde reductase: ydfG (JJJ10_13165).
L-Threonine => 2-Oxobutanoate. L-Threonine <=> 2-Oxobutanoate + Ammonia (R00996, EC 4.3.1.19). Catalysed by threonine dehydratase: ilvA.
L-Threonine => L-2-Amino-3-oxobutanoic acid. L-Threonine + NAD+ <=> L-2-Amino-3-oxobutanoic acid + NADH + H+ (R01465, EC 1.1.1.103). Catalysed by threonine 3-dehydrogenase: tdh (JJJ10_00805).
L-Serine <=> D-Serine (R00589, EC 5.1.1.10). Catalysed by amino-acid racemase: JJJ10_05240.
D-Serine <=> Pyruvate. D-Serine <=> Pyruvate + Ammonia (R00221, EC 4.3.1.18). Catalysed by D-serine dehydratase: dsdA (JJJ10_00130).
L-Serine => L-Cysteine. L-Serine + Hydrogen sulfide <=> L-Cysteine + H2O (R00891, EC 4.2.1.22). Catalysed by cystathionine beta-synthase: JJJ10_03760.
L-Serine => Phosphatidylserine. CDP-diacylglycerol + L-Serine <=> CMP + Phosphatidylserine (R01800, EC 2.7.8.8). Catalysed by CDP-diacylglycerol---serine O-phosphatidyltransferase: pssA (JJJ10_06960).
L-Serine => L-Tryptophan. L-Serine + Indoleglycerol phosphate <=> L-Tryptophan + D-Glyceraldehyde 3-phosphate + H2O (R02722, EC 4.2.1.20). Catalysed by tryptophan synthase alpha chain: trpA (JJJ10_16205); tryptophan synthase beta chain: trpB (JJJ10_16200).
D-Glycerate <=> Hydroxypyruvate. D-Glycerate + NAD+ <=> Hydroxypyruvate + NADH + H+ (R01388, EC 1.1.1.81). Catalysed by glyoxylate/hydroxypyruvate/2-ketogluconate reductase: ghrB (JJJ10_01090); glyoxylate/hydroxypyruvate reductase: JJJ10_06660, ghrA (JJJ10_17410).
D-Glycerate <=> Hydroxypyruvate. D-Glycerate + NADP+ <=> Hydroxypyruvate + NADPH + H+ (R01392, EC 1.1.1.79, 1.1.1.81). Catalysed by glyoxylate/hydroxypyruvate/2-ketogluconate reductase: ghrB; glyoxylate/hydroxypyruvate reductase: JJJ10_06660, ghrA.
D-Glycerate => 2-Phospho-D-glycerate. D-Glycerate + ATP <=> 2-Phospho-D-glycerate + ADP (R08572, EC 2.7.1.165). Catalysed by glycerate 2-kinase: garK (JJJ10_03160), JJJ10_04880, JJJ10_05775, glxK (JJJ10_20970).
2-Phospho-D-glycerate <=> 3-Phospho-D-glycerate (R01518, EC 5.4.2.11, 5.4.2.12). Catalysed by 2,3-bisphosphoglycerate-dependent phosphoglycerate mutase: gpmA (JJJ10_19370); 2,3-bisphosphoglycerate-independent phosphoglycerate mutase: gpmM (JJJ10_00825); 2,3-bisphosphoglycerate-dependent phosphoglycerate mutase: gpmB (JJJ10_23885).

This pathway is Glycine, serine and threonine metabolism - Klebsiella grimontii.
KEGG pathway kgr00260
Class: Metabolism > Amino acid metabolism

[Modules complete in this genome]
Serine biosynthesis, glycerate-3P => serine (M00020)
Cysteine biosynthesis, homocysteine + serine => cysteine (M00338)
Threonine biosynthesis, aspartate => homoserine => threonine (M00018)
Betaine biosynthesis, choline => betaine (M00555)
Glycine cleavage system (M00621)
